# Cysteine and methionine metabolism - Nonlabens dokdonensis
KEGG pathway ndo00270
Organism: Nonlabens dokdonensis (Prokaryotes > Bacteria > Bacteroidota > Nonlabens)
The steps and any description are KEGG's general ones. This genome's genes are matched to them by orthology.
Class: Metabolism > Amino acid metabolism

Cysteine and methionine are sulfur-containing amino acids. Cysteine is synthesized from serine through different pathways in different organism groups. In bacteria and plants, cysteine is converted from serine (via acetylserine) by transfer of hydrogen sulfide. In animals, methionine-derived homocysteine is used as sulfur source and its condensation product with serine (cystathionine) is converted to cysteine. Cysteine is metabolized to pyruvate in multiple routes. Methionine is an essential amino acid, which animals cannot synthesize. In bacteria and plants, methionine is synthesized from aspartate. S-Adenosylmethionine (SAM), synthesized from methionine and ATP, is a methyl group donor in many important transfer reactions including DNA methylation for regulation of gene expression. SAM may also be used to regenerate methionine in the methionine salvage pathway.

Methionine degradation (module M00035, complete in this genome):
1. L-Methionine => S-Adenosyl-L-methionine. Orthophosphate + Diphosphate + S-Adenosyl-L-methionine <=> ATP + L-Methionine + H2O (R00177, EC 2.5.1.6). Catalysed by S-adenosylmethionine synthetase: metK (DDD_1811).
2. S-Adenosyl-L-methionine => S-Adenosyl-L-homocysteine. S-Adenosyl-L-methionine + DNA cytosine <=> S-Adenosyl-L-homocysteine + 5-Methylcytosine in DNA (R04858, EC 2.1.1.37). Catalysed by DNA (cytosine-5)-methyltransferase 1: DDD_3194, DDD_3301.
3. S-Adenosyl-L-homocysteine => L-Homocysteine. S-Adenosyl-L-homocysteine + H2O <=> Adenosine + L-Homocysteine (R00192, EC 3.13.2.1). Catalysed by adenosylhomocysteinase: ahcY (DDD_1515).
4. L-Serine + L-Homocysteine => L-Cystathionine. L-Serine + L-Homocysteine <=> L-Cystathionine + H2O (R01290, EC 4.2.1.22). Catalysed by cystathionine beta-synthase: DDD_2061, DDD_3497.

Methionine biosynthesis, aspartate => homoserine => methionine (module M00017, partly present):
1. L-Aspartate => 4-Phospho-L-aspartate. ATP + L-Aspartate <=> ADP + 4-Phospho-L-aspartate (R00480, EC 2.7.2.4). Catalysed by aspartate kinase: DDD_1800, DDD_3258; bifunctional aspartokinase / homoserine dehydrogenase 1: DDD_3291.
2. 4-Phospho-L-aspartate => L-Aspartate 4-semialdehyde. L-Aspartate 4-semialdehyde + Orthophosphate + NADP+ <=> 4-Phospho-L-aspartate + NADPH + H+ (R02291, EC 1.2.1.11). Catalysed by aspartate-semialdehyde dehydrogenase: DDD_1330.
3. L-Aspartate 4-semialdehyde <=> L-Homoserine. L-Homoserine + NAD+ <=> L-Aspartate 4-semialdehyde + NADH + H+ (R01773, EC 1.1.1.3). Catalysed by bifunctional aspartokinase / homoserine dehydrogenase 1: DDD_3291. Alternatively: L-Homoserine + NADP+ <=> L-Aspartate 4-semialdehyde + NADPH + H+ (R01775, EC 1.1.1.3). Catalysed by bifunctional aspartokinase / homoserine dehydrogenase 1: DDD_3291.
4. L-Homoserine <=> O-Succinyl-L-homoserine. Reaction R01777. No gene is listed for this step.
5. O-Succinyl-L-homoserine => L-Cystathionine. Reaction R03260. No gene is listed for this step.
6. From the product of step 3: L-Homoserine => O-Phospho-L-homoserine. ATP + L-Homoserine <=> ADP + O-Phospho-L-homoserine (R01771, EC 2.7.1.39). Catalysed by homoserine kinase: DDD_3292.
7. O-Phospho-L-homoserine => L-Cystathionine. Reaction R13363. No gene is listed for this step.
8. L-Cystathionine => L-Homocysteine. L-Cystathionine + H2O <=> L-Homocysteine + Ammonia + Pyruvate (R01286, EC 4.4.1.13). Catalysed by cysteine-S-conjugate beta-lyase: DDD_0134, metC (DDD_1129).
9. L-Homocysteine => L-Methionine. 5-Methyltetrahydrofolate + L-Homocysteine <=> Tetrahydrofolate + L-Methionine (R00946, EC 2.1.1.13). Catalysed by 5-methyltetrahydrofolate--homocysteine methyltransferase: DDD_1817, DDD_1818.

Further reactions:
  L-Methionine => Methanethiol. L-Methionine + H2O <=> Methanethiol + Ammonia + 2-Oxobutanoate (R00654, EC 4.4.1.11). Catalysed by methionine-gamma-lyase: DDD_1693.
  2-Oxobutanoate <=> (S)-2-Aminobutanoate. (S)-2-Aminobutanoate + 2-Oxoglutarate <=> 2-Oxobutanoate + L-Glutamate (R10991, EC 2.6.1.42). Catalysed by branched-chain amino acid aminotransferase: ilvE (DDD_2842), DDD_3342.
  gamma-L-Glutamyl-L-2-aminobutyrate => Ophthalmate. ATP + gamma-L-Glutamyl-L-2-aminobutyrate + Glycine <=> ADP + Orthophosphate + Ophthalmate (R10994, EC 6.3.2.3). Catalysed by glutathione synthase: DDD_3067.
  L-Cysteine <=> Pyruvate. L-Cysteine + H2O <=> Hydrogen sulfide + Pyruvate + Ammonia (R00782, EC 4.4.1.13). Catalysed by cysteine-S-conjugate beta-lyase: DDD_0134, metC.
  3-Sulfino-L-alanine => 3-Sulfinylpyruvate. 3-Sulfino-L-alanine + 2-Oxoglutarate <=> 3-Sulfinylpyruvate + L-Glutamate (R02619, EC 2.6.1.1). Catalysed by aspartate aminotransferase: aspB (DDD_0580), aatA (DDD_1856).
  L-Cysteine <=> Mercaptopyruvate. L-Cysteine + 2-Oxoglutarate <=> Mercaptopyruvate + Glutamate (R00896, EC 2.6.1.1). Catalysed by aspartate aminotransferase: aspB, aatA.
  L-Cysteate <=> 3-Sulfopyruvate. L-Cysteate + 2-Oxoglutarate <=> 3-Sulfopyruvate + L-Glutamate (R02433, EC 2.6.1.1). Catalysed by aspartate aminotransferase: aspB, aatA.
  L-Cystine => Thiocysteine. L-Cystine + H2O <=> Pyruvate + Ammonia + Thiocysteine (R02408, EC 4.4.1.13). Catalysed by cysteine-S-conjugate beta-lyase: DDD_0134, metC.
  L-Serine => Dehydroalanine. L-Serine <=> Dehydroalanine + H2O (R00590, EC 4.3.1.17). Catalysed by L-serine dehydratase: DDD_2733.
  O-Phospho-L-serine <=> 3-Phosphonooxypyruvate. O-Phospho-L-serine + 2-Oxoglutarate <=> 3-Phosphonooxypyruvate + L-Glutamate (R04173, EC 2.6.1.52). Catalysed by phosphoserine aminotransferase: serC (DDD_3370).
  3-Phosphonooxypyruvate <=> 3-Phospho-D-glycerate. 3-Phospho-D-glycerate + NAD+ <=> 3-Phosphonooxypyruvate + NADH + H+ (R01513, EC 1.1.1.95). Catalysed by D-3-phosphoglycerate dehydrogenase / 2-oxoglutarate reductase: DDD_1805, DDD_3372.
  L-Methionine S-oxide => L-Methionine. L-Methionine + Thioredoxin disulfide + H2O <=> L-Methionine S-oxide + Thioredoxin (R02025, EC 1.8.4.14). Catalysed by L-methionine (R)-S-oxide reductase: DDD_0879.
  (2R)-3-Sulfolactate <=> 3-Sulfopyruvate. (2R)-3-Sulfolactate + NAD+ <=> 3-Sulfopyruvate + NADH + H+ (R07136, EC 1.1.1.37). Catalysed by malate dehydrogenase: mdh (DDD_0422).

Compounds on the reference map, across all species:
S-Adenosyl-L-methionine; S-Adenosyl-L-homocysteine; Pyruvate; L-Alanine; L-Aspartate; Glutathione; Sulfate; L-Serine; L-Methionine; Sulfite; L-Cysteine; 2-Oxobutanoate; L-Homocysteine; 5'-Methylthioadenosine; 3-Phospho-D-glycerate; L-Homoserine; Hydrogen sulfide; Methanethiol; L-Aspartate 4-semialdehyde; L-Cystine; L-Cysteate; 3-Sulfino-L-alanine; D-Cysteine; Mercaptopyruvate; O-Acetyl-L-serine; O-Phospho-L-serine; O-Acetyl-L-homoserine; O-Phospho-L-homoserine; O-Succinyl-L-homoserine; S-Adenosylmethioninamine; 4-Methylthio-2-oxobutanoic acid; 1-Aminocyclopropane-1-carboxylate; L-Homocystine; Thiocysteine; Dehydroalanine; L-Cystathionine; (S)-2-Aminobutanoate; L-Methionine S-oxide; 4-Phospho-L-aspartate; 5-Methylthio-D-ribose; N-Formylmethionine; 3-Phosphonooxypyruvate; S-Inosyl-L-homocysteine; S-Ribosyl-L-homocysteine; S-Methyl-5-thio-D-ribose 1-phosphate; S-Methyl-5-thio-D-ribulose 1-phosphate; Nicotianamine; Aminoacyl-L-methionine; S-Glutathionyl-L-cysteine; 3-Sulfinylpyruvate; 3-Sulfopyruvate; 3-Mercaptolactate; S-Sulfo-L-cysteine; Ethylene; 3-(Methylthio)propanoate; Sulfur dioxide; 1-Deoxy-D-xylulose 5-phosphate; HSO3-; (S)-3-Sulfolactate; (2R)-3-Sulfolactate; 1,2-Dihydroxy-5-(methylthio)pent-1-en-3-one; 2,3-Diketo-5-methylthiopentyl-1-phosphate; 2-Hydroxy-3-keto-5-methylthiopentenyl-1-phosphate; N-Acyl-L-homoserine lactone; 5'-S-Methyl-5'-thioinosine; gamma-L-Glutamyl-L-2-aminobutyrate; Ophthalmate; S-Methyl-1-thio-D-xylulose 5-phosphate

Modules complete in this genome:
  Methionine degradation (M00035)

Related pathways:
  Glycolysis / Gluconeogenesis; Alanine, aspartate and glutamate metabolism; Glycine, serine and threonine metabolism; Valine, leucine and isoleucine biosynthesis; Taurine and hypotaurine metabolism; Glutathione metabolism; Pyruvate metabolism; Propanoate metabolism; Pantothenate and CoA biosynthesis; Terpenoid backbone biosynthesis; Sulfur metabolism
